A KEGG organism pathway
Organism: Temnothorax nylanderi (Eukaryotes > Animals > Insects > Hymenoptera)
Genes are placed on KEGG's reference pathway by orthology. The organism may not use every step.
Only part of this genome's gene assignments is listed here.

[Interactions and regulation (reference wiring, genes placed by orthology)]
139778050 [AMFR] activates the complex of Rpl40 group (Rpl40, Rps27a, 139769192 [UBB_C], Ubi-p63e) + Miro/139781356 [MFN2]/139768827 [FKBP8] by ubiquitination.
Tom20 activates Ari-1 and Atg6.
Ari-1 activates the complex of Rpl40 group + Miro/139781356 [MFN2]/139768827 [FKBP8] by ubiquitination.
Ras85d/Ras64b/139777146 [MRAS] indirectly activates Sima.
Bsk activates Jra by phosphorylation.
139768827 [FKBP8] binds Atg8a.
Rabex-5 activates Rab5.
The complex of Mon1 + Ccz1 activates Rab7.

[Genes]
Rpl40 (139772940): ubiquitin-large subunit ribosomal protein L40e [K02927]
Rps27a (139781110): ubiquitin-small subunit ribosomal protein S27Ae [K02977]
Ckiibeta (139770123): casein kinase II subunit beta [K03115]
Eif2alpha (139771084): translation initiation factor 2 subunit 1 [K03237]
Bsk (139777522): mitogen-activated protein kinase 8/9/10 (c-Jun N-terminal kinase) [K04440; EC 2.7.11.24]
Jra (139774240): transcription factor AP-1 [K04448]
Ikkepsilon (139772401): TANK-binding kinase 1 [K05410; EC 2.7.11.10]
139781356: mitofusin 2 [K06030; EC 3.6.5.-]
Ras85d (139772731): GTPase KRas [K07827]
Ras64b (139777606): Ras-related protein R-Ras2 [K07830]
139777146: Ras-related protein M-Ras [K07831]
Miro (139784835): mitochondrial Rho GTPase 1 [K07870; EC 3.6.5.-]
Rab5 (139773643): Ras-related protein Rab-5B [K07888]
Rab7 (139785923): Ras-related protein Rab-7A [K07897; EC 3.6.5.2]
Sima (139779253): hypoxia-inducible factor 1 alpha [K08268]
Atg6 (139778418): beclin [K08334]
Atg8a (139775579): GABA(A) receptor-associated protein [K08341]
139769192: ubiquitin B/C [K08770]
Ubi-p63e (139770635): ubiquitin B/C [K08770]
Mitf (139770522): microphthalmia-associated transcription factor [K09455]
139768827: FK506-binding protein 8 [K09574; EC 5.2.1.8]
139778050: E3 ubiquitin-protein ligase AMFR [K10636; EC 2.3.2.36]
Ari-1 (139772976): ariadne-1 [K11968; EC 2.3.2.31]
Ter94 (139767728): transitional endoplasmic reticulum ATPase [K13525]
139770568: serine/threonine-protein phosphatase PGAM5 [K15637; EC 3.1.3.16]
Tom20 (139772763): mitochondrial import receptor subunit TOM20 [K17770]
Atg9 (139770783): autophagy-related protein 9 [K17907]
Rabex-5 (139768505): Rab5 GDP/GTP exchange factor [K20131]
Mon1 (139772755): vacuolar fusion protein MON1 [K20195]
Ccz1 (139781875): vacuolar fusion protein CCZ1, animal type [K27045]

The pathway described above: Mitophagy - animal - Temnothorax nylanderi
KEGG pathway tny04137
Class: Cellular Processes > Transport and catabolism

Mitochondria act as the energy powerhouse of the cell, and are essential for eukaryotic cells to grow and function normally. However, deleterious byproducts of oxidative phosphorylation process called reactive oxidative species (ROS) lead to mitochondrial dysfunction. If the damage is too excessive to be repaired, such mitochondria are selectively recognized and targeted for degradation by a specific mode of autophagy, termed mitophagy. The loss of the mitochondrial membrane potential can induce mitophagy, involving the kinase PINK1 and the E3 ligase Parkin. PINK1 serves as the sensor for the mitochondrial depolarization and recruits Parkin, followed by ubiquitin-dependent recruitment of mitophagy receptors. There are also several PINK1/Parkin-independent mitophagy pathways, in which a group of LIR-containing receptors are required in response to different stimuli. Mitophagy contributes to the maintenance of a healthy mitochondrial network and the prevention of programmed cell death.
